MapMan bin: Cellular respiration > oxidative phosphorylation > cytochrome c oxidase complex > accessory assembly components > metallochaperone component HCC/SCO1
Species: Capsicum annuum
Database: MapMan bin assignment (PLAZA 5.0)
Identifier: 2.4.5.2.9
Parent bin: Cellular respiration > oxidative phosphorylation > cytochrome c oxidase complex > accessory assembly components

Genes assigned to this bin (4):
CAN.G397.6, CAN.G133.14, CAN.G919.1, CAN.G133.13
